Gut microbiome atlas model msp_0534: Nicotinate and nicotinamide metabolism
Organism: Firmicutes bacterium CAG:176 63 11 (metagenomic species pangenome msp_0534)
19 reactions.
The model file names no subsystems; reactions are grouped by the subsystem or pathway that their identifiers have in BiGG, VMH, KEGG or MetaCyc, so a group may be only a fragment of its pathway.

1. NAD+ phosphohydrolase (rxn00076), EC 3.6.1.22, 3.6.1.9
   H2O + NAD => AMP + Nicotinamide ribonucleotide  (cytosol)

2. ATP:nicotinamide-nucleotide adenylyltransferase (rxn00105), EC 2.7.7.1, 2.7.7.18
   ATP + Nicotinamide ribonucleotide <=> NAD + PPi  (cytosol)

3. Nicotinamide-D-ribonucleotide amidohydrolase (rxn01669), EC 3.5.1.42
   H2O + Nicotinamide ribonucleotide => NH3 + Nicotinate ribonucleotide  (cytosol)

4. Nicotinate D-ribonucleotide:pyrophosphate phosphoribosyltransferase (rxn01265), EC 2.4.2.11
   PPi + Nicotinate ribonucleotide <=> H+ + PRPP + Niacin  (cytosol)

5. Nicotinate D-ribonucleoside:orthophosphate ribosyltransferase (rxn01647), EC 2.4.2.1
   Phosphate + Nicotinate D-ribonucleoside <=> Niacin + Ribose 1-phosphate  (cytosol)

6. N-Ribosylnicotinamide:orthophosphate ribosyltransferase (rxn01646), EC 2.4.2.1
   Phosphate + N-Ribosylnicotinamide <=> Nicotinamide + Ribose 1-phosphate  (cytosol)

7. Nicotinamide amidohydrolase (rxn00938), EC 3.5.1.19
   H2O + Nicotinamide => NH3 + Niacin  (cytosol)

8. ATP:nicotinamide-nucleotide adenylyltransferase (rxn02155), EC 2.7.7.1, 2.7.7.18
   ATP + Nicotinate ribonucleotide <=> PPi + Deamido-NAD  (cytosol)

9. Deamino-NAD+:ammonia ligase (AMP-forming) (rxn00138), EC 6.3.1.5
   ATP + NH3 + Deamido-NAD => NAD + PPi + AMP  (cytosol)

10. Deamido-NAD+:L-glutamine amido-ligase (AMP-forming) (rxn00190), EC 6.3.5.1
   H2O + ATP + L-Glutamine + Deamido-NAD => NAD + PPi + AMP + L-Glutamate  (cytosol)

11. Deamino-NAD+ nucleotidohydrolase (rxn02154), EC 3.6.1.9, 3.6.1.22
   H2O + Deamido-NAD => AMP + Nicotinate ribonucleotide  (cytosol)

12. Nicotinate D-ribonucleotide phosphohydrolase (rxn02400), EC 3.1.3.5
   H2O + Nicotinate ribonucleotide => Phosphate + H+ + Nicotinate D-ribonucleoside  (cytosol)

13. Nicotinamide ribonucleotide phosphohydrolase (rxn01670), EC 3.1.3.5
   H2O + Nicotinamide ribonucleotide => Phosphate + H+ + N-Ribosylnicotinamide  (cytosol)

14. N-Ribosylnicotinamide ribohydrolase (rxn00942), EC 3.2.2.1
   H2O + N-Ribosylnicotinamide => H+ + D-Ribose + Nicotinamide  (cytosol)

15. ATP:NAD+ 2'-phosphotransferase (rxn00077), EC 2.7.1.23
   ATP + NAD => NADP + ADP  (cytosol)

16. 2,3-Dimethylmalate pyruvate-lyase (rxn00987), EC 4.1.3.32
   2,3-Dimethylmalate => Pyruvate + Propionate  (cytosol)

17. nicotinate:NADP+ 6-oxidoreductase (hydroxylating) (rxn01261), EC 1.17.1.5
   NADPH + H+ + 6-Hydroxynicotinate => H2O + NADP + Niacin  (cytosol)

18. L-aspartate:NADP+ oxidoreductase (deaminating) (rxn05117), EC 1.4.1.21
   NADP + L-Aspartate => NADPH + 2 H+ + Iminoaspartate  (cytosol)

19. L-aspartate:NAD+ oxidoreductase (deaminating) (rxn05119), EC 1.4.1.21
   NAD + L-Aspartate => NADH + 2 H+ + Iminoaspartate  (cytosol)